RNA polymerase in Hyperthermus butylicus DSM 5456

Genome GCF_000015145.1 (Crenarchaeota); 10 of 16 orthologous groups present.

- RpoA, DNA-directed RNA polymerase, alpha subunit/40 kD subunit (COG0202): HBUT_RS02755 (WP_011821708.1, 281 aa)
- RpoB, DNA-directed RNA polymerase, beta subunit/140 kD subunit (COG0085): HBUT_RS08235 (WP_011822712.1, 1138 aa)
- RpoC, DNA-directed RNA polymerase, beta' subunit/160 kD subunit (COG0086): HBUT_RS08240 (WP_011822713.1, 881 aa), HBUT_RS08245 (WP_011822714.1, 424 aa)
- RpoF, DNA-directed RNA polymerase, subunit F (COG1460): HBUT_RS08675 (WP_011822791.1, 112 aa)
- RpoZ, DNA-directed RNA polymerase, subunit K/omega (COG1758): HBUT_RS04815 (WP_011822083.1, 102 aa)
- RPB5, DNA-directed RNA polymerase, subunit H, RpoH/RPB5 (COG2012): HBUT_RS08230 (WP_011822711.1, 83 aa)
- RPB7, DNA-directed RNA polymerase, subunit E'/Rpb7 (COG1095): HBUT_RS02285 (WP_228546753.1, 188 aa)
- RPB9, DNA-directed RNA polymerase, subunit M/Transcription elongation factor TFIIS (COG1594): HBUT_RS01985 (WP_011821568.1, 98 aa), HBUT_RS08610 (WP_011822778.1, 114 aa)
- RPB11, DNA-directed RNA polymerase, subunit L/RPAC2 (COG1761): HBUT_RS08620 (WP_011822780.1, 105 aa)
- RPC10, DNA-directed RNA polymerase, subunit RPC12/RpoP, contains C4-type Zn-finger (COG1996): HBUT_RS00265 (WP_011821247.1, 67 aa)
Not found in this genome: RpoD (COG0568), RpoE (COG1595), RpoE (COG3343), RpoEps (COG5503), RpoN (COG1508), FliA (COG1191)
